Folate biosynthesis in Oceanicoccus sagamiensis NBRC 107125

Genome GCF_002117105.1 (Gammaproteobacteria); 6 of 9 orthologous groups present.

- FolE, GTP cyclohydrolase I (COG0302; EC 3.5.4.16): BST96_RS11220 (WP_169713972.1, 229 aa), BST96_RS19615 (WP_206045480.1, 181 aa)
  GTP + H2O = 7,8-dihydroneopterin 3'-triphosphate + formate + H(+)
- NIF3, GTP cyclohydrolase II (COG0327; EC 3.5.4.16): BST96_RS12520 (WP_085759035.1, 253 aa)
  GTP + H2O = 7,8-dihydroneopterin 3'-triphosphate + formate + H(+)
- FolB, Dihydroneopterin aldolase (COG1539; EC 4.1.2.25): BST96_RS09245 (WP_085758433.1, 118 aa)
  7,8-dihydroneopterin = 6-hydroxymethyl-7,8-dihydropterin + glycolaldehyde
- FolK, 7,8-dihydro-6-hydroxymethylpterin-pyrophosphokinase (COG0801; EC 2.7.6.3): BST96_RS04780 (WP_085760474.1, 159 aa), BST96_RS09250 (WP_085758434.1, 171 aa)
  6-hydroxymethyl-7,8-dihydropterin + ATP = (7,8-dihydropterin-6-yl)methyl diphosphate + AMP + H(+)
- FolC, Folylpolyglutamate synthase/Dihydrofolate synthase (COG0285; EC 6.3.2.12;EC 6.3.2.17): BST96_RS18565 (WP_085760123.1, 420 aa)
  7,8-dihydropteroate + L-glutamate + ATP = 7,8-dihydrofolate + ADP + phosphate + H(+); (6S)-5,6,7,8-tetrahydrofolyl-(gamma-L-Glu)(n) + L-glutamate + ATP = (6S)-5,6,7,8-tetrahydrofolyl-(gamma-L-Glu)(n+1) + ADP + phosphate + H(+)
- FolA, Dihydrofolate reductase (COG0262; EC 1.5.1.3): BST96_RS15055 (WP_085759496.1, 182 aa)
  (6S)-5,6,7,8-tetrahydrofolate + NADP(+) = 7,8-dihydrofolate + NADPH + H(+)
Not found in this genome: FolE2 (COG1469), PhoA (COG1785), FolP (COG0294)
